EMBL GEMs Pseudomonas syringae pv tomato str DC3000: Glyoxylate and dicarboxylate metabolism
Organism: Pseudomonas syringae pv tomato str DC3000
3 reactions and 5 genes.
The model file names no subsystems; reactions are grouped by the subsystem or pathway that their identifiers have in BiGG, VMH, KEGG or MetaCyc, so a group may be only a fragment of its pathway.

1. Glycolate oxidase (GLYCTO1), EC 1.1.3.15
   Glycolate + O2 -> Glyoxylate + Hydrogen peroxide  (cytosol)
   Genes: NP_792249.1 or NP_792610.1

2. Glyoxylate oxidase (GLXO1)
   Glyoxylate + H2O + Nicotinamide adenine dinucleotide -> 2 H+ + Nicotinamide adenine dinucleotide - reduced + Oxalate  (cytosol)
   Genes: NP_792480.1 or NP_793791.1

3. Glycine oxidase (GLYO1), EC 1.4.3.19, 1.4.3.3
   Glycine + H2O + O2 -> Glyoxylate + Hydrogen peroxide + Ammonium  (cytosol)
   Genes: NP_790664.1

Genes: NP_792480.1, NP_793791.1, NP_792249.1, NP_792610.1, NP_790664.1